# vascular-type bleeding disorder

Organism: Mus musculus
Source: Rat Genome Database disease ontology annotations
Evidence codes: ISO sequence orthology

A blood coagulation disease characterized by spontaneous episodic bleeding usually beginning in childhood, including epistaxis, oral cavity bleeding, menorrhagia, and excessive bleeding during surgery or childbirth, without platelet dysfunction that has material basis in heterozygous mutation in the APOLD1 gene on chromosome 12p13.

Genes annotated directly (1):
- Apold1 (apolipoprotein L domain containing 1): ISO from OMIM

Identifier: DOID:0070849
Synonyms: BDVAS
Parent terms: is a autosomal dominant disease; is a blood coagulation disease
